Proteasomal Pup-dependent pathway in Streptomyces mesophilus

Class: Protein degradation. Proteins placed by automatic annotation (unreviewed entries).

Other members. Genes: pafA (G6045_06600, A0A6G4XD75), pup (G6045_06630, A0A6G4XDN9), prcB (G6045_06620, A0A6G4XDV4), prcA (G6045_06615, A0A6G4XFC7)
